Organism: Castanea mollissima
Source: PlantRegMap (part 14 of 15)

Genes with the motif in their promoter, continued:
maker-scaffold40003-snap-gene-0.7 maker-scaffold40519-augustus-gene-0.3 maker-scaffold40554-snap-gene-0.3 maker-scaffold40727-augustus-gene-0.2 maker-scaffold41114-augustus-gene-0.3 snap_masked-scaffold00004-abinit-gene-0.23 snap_masked-scaffold00004-abinit-gene-1.14 snap_masked-scaffold00006-abinit-gene-2.43 snap_masked-scaffold00008-abinit-gene-0.22 snap_masked-scaffold00010-abinit-gene-2.44 snap_masked-scaffold00027-abinit-gene-0.26 snap_masked-scaffold00036-abinit-gene-0.15 snap_masked-scaffold00036-abinit-gene-0.24 snap_masked-scaffold00049-abinit-gene-0.26 snap_masked-scaffold00049-abinit-gene-1.22 snap_masked-scaffold00050-abinit-gene-1.45 snap_masked-scaffold00054-abinit-gene-0.14 snap_masked-scaffold00059-abinit-gene-1.19 snap_masked-scaffold00072-abinit-gene-1.23 snap_masked-scaffold00074-abinit-gene-1.28 snap_masked-scaffold00077-abinit-gene-1.19 snap_masked-scaffold00079-abinit-gene-1.28 snap_masked-scaffold00081-abinit-gene-1.19 snap_masked-scaffold00082-abinit-gene-1.28 snap_masked-scaffold00092-abinit-gene-0.28
snap_masked-scaffold00100-abinit-gene-1.34 snap_masked-scaffold00102-abinit-gene-0.7 snap_masked-scaffold00108-abinit-gene-1.15 snap_masked-scaffold00110-abinit-gene-0.26 snap_masked-scaffold00117-abinit-gene-0.14 snap_masked-scaffold00117-abinit-gene-0.15 snap_masked-scaffold00119-abinit-gene-1.16 snap_masked-scaffold00122-abinit-gene-1.26 snap_masked-scaffold00136-abinit-gene-1.25 snap_masked-scaffold00149-abinit-gene-0.34 snap_masked-scaffold00150-abinit-gene-0.19 snap_masked-scaffold00158-abinit-gene-0.33 snap_masked-scaffold00158-abinit-gene-1.37 snap_masked-scaffold00167-abinit-gene-0.40 snap_masked-scaffold00172-abinit-gene-1.21 snap_masked-scaffold00193-abinit-gene-0.31 snap_masked-scaffold00214-abinit-gene-0.16 snap_masked-scaffold00218-abinit-gene-1.21 snap_masked-scaffold00221-abinit-gene-0.13 snap_masked-scaffold00222-abinit-gene-1.19 snap_masked-scaffold00227-abinit-gene-0.21 snap_masked-scaffold00239-abinit-gene-0.23 snap_masked-scaffold00245-abinit-gene-1.19 snap_masked-scaffold00264-abinit-gene-1.7 snap_masked-scaffold00271-abinit-gene-0.29
snap_masked-scaffold00295-abinit-gene-0.13 snap_masked-scaffold00305-abinit-gene-0.17 snap_masked-scaffold00305-abinit-gene-1.12 snap_masked-scaffold00312-abinit-gene-0.41 snap_masked-scaffold00318-abinit-gene-0.28 snap_masked-scaffold00333-abinit-gene-0.14 snap_masked-scaffold00339-abinit-gene-0.26 snap_masked-scaffold00347-abinit-gene-0.16 snap_masked-scaffold00385-abinit-gene-1.9 snap_masked-scaffold00390-abinit-gene-0.11 snap_masked-scaffold00391-abinit-gene-1.10 snap_masked-scaffold00394-abinit-gene-0.18 snap_masked-scaffold00394-abinit-gene-0.26 snap_masked-scaffold00400-abinit-gene-0.32 snap_masked-scaffold00411-abinit-gene-1.15 snap_masked-scaffold00423-abinit-gene-0.16 snap_masked-scaffold00427-abinit-gene-0.30 snap_masked-scaffold00441-abinit-gene-0.29 snap_masked-scaffold00445-abinit-gene-1.15 snap_masked-scaffold00448-abinit-gene-0.39 snap_masked-scaffold00468-abinit-gene-0.31 snap_masked-scaffold00475-abinit-gene-1.15 snap_masked-scaffold00486-abinit-gene-0.22 snap_masked-scaffold00506-abinit-gene-0.17 snap_masked-scaffold00511-abinit-gene-0.34
snap_masked-scaffold00516-abinit-gene-0.19 snap_masked-scaffold00525-abinit-gene-1.6 snap_masked-scaffold00529-abinit-gene-0.16 snap_masked-scaffold00531-abinit-gene-1.6 snap_masked-scaffold00536-abinit-gene-0.28 snap_masked-scaffold00556-abinit-gene-0.18 snap_masked-scaffold00562-abinit-gene-0.24 snap_masked-scaffold00570-abinit-gene-0.17 snap_masked-scaffold00579-abinit-gene-0.20 snap_masked-scaffold00584-abinit-gene-0.10 snap_masked-scaffold00592-abinit-gene-0.40 snap_masked-scaffold00593-abinit-gene-0.33 snap_masked-scaffold00622-abinit-gene-0.38 snap_masked-scaffold00634-abinit-gene-0.36 snap_masked-scaffold00636-abinit-gene-0.20 snap_masked-scaffold00636-abinit-gene-0.30 snap_masked-scaffold00643-abinit-gene-0.22 snap_masked-scaffold00664-abinit-gene-0.25 snap_masked-scaffold00665-abinit-gene-0.14 snap_masked-scaffold00666-abinit-gene-0.24 snap_masked-scaffold00671-abinit-gene-0.31 snap_masked-scaffold00697-abinit-gene-0.25 snap_masked-scaffold00708-abinit-gene-0.32 snap_masked-scaffold00711-abinit-gene-0.25 snap_masked-scaffold00717-abinit-gene-0.30
snap_masked-scaffold00719-abinit-gene-0.45 snap_masked-scaffold00728-abinit-gene-0.19 snap_masked-scaffold00801-abinit-gene-0.35 snap_masked-scaffold00806-abinit-gene-0.31 snap_masked-scaffold00806-abinit-gene-0.32 snap_masked-scaffold00818-abinit-gene-0.43 snap_masked-scaffold00821-abinit-gene-0.32 snap_masked-scaffold00835-abinit-gene-0.36 snap_masked-scaffold00839-abinit-gene-0.32 snap_masked-scaffold00843-abinit-gene-0.34 snap_masked-scaffold00850-abinit-gene-0.28 snap_masked-scaffold00853-abinit-gene-0.17 snap_masked-scaffold00858-abinit-gene-0.22 snap_masked-scaffold00861-abinit-gene-0.13 snap_masked-scaffold00861-abinit-gene-0.14 snap_masked-scaffold00922-abinit-gene-0.20 snap_masked-scaffold00945-abinit-gene-0.26 snap_masked-scaffold00963-abinit-gene-0.20 snap_masked-scaffold00980-abinit-gene-0.22 snap_masked-scaffold00980-abinit-gene-0.25 snap_masked-scaffold01018-abinit-gene-0.34 snap_masked-scaffold01024-abinit-gene-0.28 snap_masked-scaffold01032-abinit-gene-0.29 snap_masked-scaffold01062-abinit-gene-0.26 snap_masked-scaffold01076-abinit-gene-0.24
snap_masked-scaffold01104-abinit-gene-0.11 snap_masked-scaffold01117-abinit-gene-0.27 snap_masked-scaffold01123-abinit-gene-0.20 snap_masked-scaffold01125-abinit-gene-0.34 snap_masked-scaffold01129-abinit-gene-0.21 snap_masked-scaffold01196-abinit-gene-0.28 snap_masked-scaffold01200-abinit-gene-0.15 snap_masked-scaffold01200-abinit-gene-0.19 snap_masked-scaffold01204-abinit-gene-0.37 snap_masked-scaffold01227-abinit-gene-0.23 snap_masked-scaffold01235-abinit-gene-0.19 snap_masked-scaffold01244-abinit-gene-0.25 snap_masked-scaffold01247-abinit-gene-0.32 snap_masked-scaffold01267-abinit-gene-0.23 snap_masked-scaffold01270-abinit-gene-0.12 snap_masked-scaffold01275-abinit-gene-0.22 snap_masked-scaffold01279-abinit-gene-0.26 snap_masked-scaffold01285-abinit-gene-0.28 snap_masked-scaffold01307-abinit-gene-0.16 snap_masked-scaffold01312-abinit-gene-0.21 snap_masked-scaffold01338-abinit-gene-0.23 snap_masked-scaffold01357-abinit-gene-0.20 snap_masked-scaffold01374-abinit-gene-0.37 snap_masked-scaffold01414-abinit-gene-0.21 snap_masked-scaffold01414-abinit-gene-0.22
snap_masked-scaffold01469-abinit-gene-0.18 snap_masked-scaffold01542-abinit-gene-0.24 snap_masked-scaffold01544-abinit-gene-0.18 snap_masked-scaffold01551-abinit-gene-0.26 snap_masked-scaffold01551-abinit-gene-0.29 snap_masked-scaffold01565-abinit-gene-0.19 snap_masked-scaffold01583-abinit-gene-0.14 snap_masked-scaffold01602-abinit-gene-0.13 snap_masked-scaffold01621-abinit-gene-0.21 snap_masked-scaffold01659-abinit-gene-0.13 snap_masked-scaffold01671-abinit-gene-0.12 snap_masked-scaffold01692-abinit-gene-0.18 snap_masked-scaffold01698-abinit-gene-0.19 snap_masked-scaffold01717-abinit-gene-0.23 snap_masked-scaffold01719-abinit-gene-0.6 snap_masked-scaffold01720-abinit-gene-0.30 snap_masked-scaffold01720-abinit-gene-0.33 snap_masked-scaffold01740-abinit-gene-0.14 snap_masked-scaffold01751-abinit-gene-0.10 snap_masked-scaffold01752-abinit-gene-0.19 snap_masked-scaffold01780-abinit-gene-0.13 snap_masked-scaffold01796-abinit-gene-0.20 snap_masked-scaffold01802-abinit-gene-0.18 snap_masked-scaffold01854-abinit-gene-0.24 snap_masked-scaffold01858-abinit-gene-0.27
snap_masked-scaffold01865-abinit-gene-0.11 snap_masked-scaffold01885-abinit-gene-0.28 snap_masked-scaffold01891-abinit-gene-0.24 snap_masked-scaffold01925-abinit-gene-0.26 snap_masked-scaffold01955-abinit-gene-0.16 snap_masked-scaffold01964-abinit-gene-0.16 snap_masked-scaffold01968-abinit-gene-0.15 snap_masked-scaffold01981-abinit-gene-0.17 snap_masked-scaffold02001-abinit-gene-0.9 snap_masked-scaffold02014-abinit-gene-0.20 snap_masked-scaffold02069-abinit-gene-0.11 snap_masked-scaffold02074-abinit-gene-0.15 snap_masked-scaffold02087-abinit-gene-0.7 snap_masked-scaffold02097-abinit-gene-0.15 snap_masked-scaffold02102-abinit-gene-0.16 snap_masked-scaffold02120-abinit-gene-0.24 snap_masked-scaffold02125-abinit-gene-0.10 snap_masked-scaffold02140-abinit-gene-0.12 snap_masked-scaffold02154-abinit-gene-0.13 snap_masked-scaffold02167-abinit-gene-0.10 snap_masked-scaffold02182-abinit-gene-0.12 snap_masked-scaffold02187-abinit-gene-0.17 snap_masked-scaffold02209-abinit-gene-0.26 snap_masked-scaffold02216-abinit-gene-0.14 snap_masked-scaffold02226-abinit-gene-0.22
snap_masked-scaffold02258-abinit-gene-0.26 snap_masked-scaffold02266-abinit-gene-0.9 snap_masked-scaffold02286-abinit-gene-0.18 snap_masked-scaffold02287-abinit-gene-0.13 snap_masked-scaffold02297-abinit-gene-0.16 snap_masked-scaffold02302-abinit-gene-0.16 snap_masked-scaffold02314-abinit-gene-0.8 snap_masked-scaffold02337-abinit-gene-0.10 snap_masked-scaffold02352-abinit-gene-0.12 snap_masked-scaffold02353-abinit-gene-0.25 snap_masked-scaffold02358-abinit-gene-0.11 snap_masked-scaffold02359-abinit-gene-0.19 snap_masked-scaffold02375-abinit-gene-0.16 snap_masked-scaffold02422-abinit-gene-0.18 snap_masked-scaffold02427-abinit-gene-0.19 snap_masked-scaffold02448-abinit-gene-0.14 snap_masked-scaffold02461-abinit-gene-0.7 snap_masked-scaffold02486-abinit-gene-0.18 snap_masked-scaffold02525-abinit-gene-0.8 snap_masked-scaffold02543-abinit-gene-0.17 snap_masked-scaffold02569-abinit-gene-0.12 snap_masked-scaffold02570-abinit-gene-0.13 snap_masked-scaffold02611-abinit-gene-0.15 snap_masked-scaffold02618-abinit-gene-0.31 snap_masked-scaffold02628-abinit-gene-0.10
snap_masked-scaffold02654-abinit-gene-0.26 snap_masked-scaffold02654-abinit-gene-0.27 snap_masked-scaffold02673-abinit-gene-0.13 snap_masked-scaffold02698-abinit-gene-0.11 snap_masked-scaffold02701-abinit-gene-0.21 snap_masked-scaffold02702-abinit-gene-0.10 snap_masked-scaffold02716-abinit-gene-0.12 snap_masked-scaffold02733-abinit-gene-0.9 snap_masked-scaffold02737-abinit-gene-0.13 snap_masked-scaffold02861-abinit-gene-0.6 snap_masked-scaffold02876-abinit-gene-0.11 snap_masked-scaffold02880-abinit-gene-0.12 snap_masked-scaffold02918-abinit-gene-0.18 snap_masked-scaffold03017-abinit-gene-0.15 snap_masked-scaffold03208-abinit-gene-0.12 snap_masked-scaffold03211-abinit-gene-0.17 snap_masked-scaffold03212-abinit-gene-0.14 snap_masked-scaffold03226-abinit-gene-0.18 snap_masked-scaffold03226-abinit-gene-0.27 snap_masked-scaffold03259-abinit-gene-0.32 snap_masked-scaffold03270-abinit-gene-0.16 snap_masked-scaffold03271-abinit-gene-0.12 snap_masked-scaffold03307-abinit-gene-0.16 snap_masked-scaffold03308-abinit-gene-0.21 snap_masked-scaffold03318-abinit-gene-0.11
snap_masked-scaffold03360-abinit-gene-0.6 snap_masked-scaffold03369-abinit-gene-0.21 snap_masked-scaffold03390-abinit-gene-0.21 snap_masked-scaffold03433-abinit-gene-0.14 snap_masked-scaffold03464-abinit-gene-0.12 snap_masked-scaffold03506-abinit-gene-0.15 snap_masked-scaffold03519-abinit-gene-0.12 snap_masked-scaffold03590-abinit-gene-0.26 snap_masked-scaffold03659-abinit-gene-0.16 snap_masked-scaffold03664-abinit-gene-0.17 snap_masked-scaffold03713-abinit-gene-0.9 snap_masked-scaffold03734-abinit-gene-0.20 snap_masked-scaffold03776-abinit-gene-0.13 snap_masked-scaffold03811-abinit-gene-0.19 snap_masked-scaffold03817-abinit-gene-0.8 snap_masked-scaffold03819-abinit-gene-0.15 snap_masked-scaffold03827-abinit-gene-0.8 snap_masked-scaffold03847-abinit-gene-0.10 snap_masked-scaffold03862-abinit-gene-0.9 snap_masked-scaffold03960-abinit-gene-0.18 snap_masked-scaffold03981-abinit-gene-0.7 snap_masked-scaffold03982-abinit-gene-0.14 snap_masked-scaffold04013-abinit-gene-0.21 snap_masked-scaffold04021-abinit-gene-0.14 snap_masked-scaffold04062-abinit-gene-0.11
snap_masked-scaffold04067-abinit-gene-0.12 snap_masked-scaffold04073-abinit-gene-0.6 snap_masked-scaffold04128-abinit-gene-0.9 snap_masked-scaffold04137-abinit-gene-0.7 snap_masked-scaffold04242-abinit-gene-0.10 snap_masked-scaffold04267-abinit-gene-0.11 snap_masked-scaffold04267-abinit-gene-0.17 snap_masked-scaffold04270-abinit-gene-0.14 snap_masked-scaffold04271-abinit-gene-0.20 snap_masked-scaffold04275-abinit-gene-0.5 snap_masked-scaffold04303-abinit-gene-0.17 snap_masked-scaffold04344-abinit-gene-0.4 snap_masked-scaffold04346-abinit-gene-0.17 snap_masked-scaffold04364-abinit-gene-0.10 snap_masked-scaffold04368-abinit-gene-0.10 snap_masked-scaffold04377-abinit-gene-0.19 snap_masked-scaffold04403-abinit-gene-0.10 snap_masked-scaffold04413-abinit-gene-0.17 snap_masked-scaffold04439-abinit-gene-0.5 snap_masked-scaffold04484-abinit-gene-0.15 snap_masked-scaffold04484-abinit-gene-0.8 snap_masked-scaffold04499-abinit-gene-0.5 snap_masked-scaffold04512-abinit-gene-0.7 snap_masked-scaffold04528-abinit-gene-0.8 snap_masked-scaffold04563-abinit-gene-0.3
snap_masked-scaffold04587-abinit-gene-0.3 snap_masked-scaffold04621-abinit-gene-0.13 snap_masked-scaffold04630-abinit-gene-0.10 snap_masked-scaffold04647-abinit-gene-0.8 snap_masked-scaffold04659-abinit-gene-0.6 snap_masked-scaffold04671-abinit-gene-0.10 snap_masked-scaffold04699-abinit-gene-0.9 snap_masked-scaffold04723-abinit-gene-0.12 snap_masked-scaffold04728-abinit-gene-0.15 snap_masked-scaffold04753-abinit-gene-0.23 snap_masked-scaffold04802-abinit-gene-0.11 snap_masked-scaffold04816-abinit-gene-0.13 snap_masked-scaffold04836-abinit-gene-0.11 snap_masked-scaffold04841-abinit-gene-0.13 snap_masked-scaffold04866-abinit-gene-0.3 snap_masked-scaffold04867-abinit-gene-0.16 snap_masked-scaffold04894-abinit-gene-0.25 snap_masked-scaffold04915-abinit-gene-0.3 snap_masked-scaffold05020-abinit-gene-0.6 snap_masked-scaffold05057-abinit-gene-0.10 snap_masked-scaffold05062-abinit-gene-0.18 snap_masked-scaffold05109-abinit-gene-0.7 snap_masked-scaffold05123-abinit-gene-0.10 snap_masked-scaffold05123-abinit-gene-0.20 snap_masked-scaffold05171-abinit-gene-0.8
snap_masked-scaffold05173-abinit-gene-0.9 snap_masked-scaffold05198-abinit-gene-0.9 snap_masked-scaffold05200-abinit-gene-0.6 snap_masked-scaffold05201-abinit-gene-0.11 snap_masked-scaffold05240-abinit-gene-0.9 snap_masked-scaffold05270-abinit-gene-0.6 snap_masked-scaffold05299-abinit-gene-0.12 snap_masked-scaffold05306-abinit-gene-0.8 snap_masked-scaffold05320-abinit-gene-0.10 snap_masked-scaffold05400-abinit-gene-0.14 snap_masked-scaffold05402-abinit-gene-0.18 snap_masked-scaffold05402-abinit-gene-0.19 snap_masked-scaffold05459-abinit-gene-0.13 snap_masked-scaffold05513-abinit-gene-0.13 snap_masked-scaffold05539-abinit-gene-0.14 snap_masked-scaffold05555-abinit-gene-0.8 snap_masked-scaffold05637-abinit-gene-0.16 snap_masked-scaffold05658-abinit-gene-0.4 snap_masked-scaffold05679-abinit-gene-0.7 snap_masked-scaffold05738-abinit-gene-0.5 snap_masked-scaffold05752-abinit-gene-0.10 snap_masked-scaffold05766-abinit-gene-0.3 snap_masked-scaffold05793-abinit-gene-0.11 snap_masked-scaffold05799-abinit-gene-0.16 snap_masked-scaffold05830-abinit-gene-0.4
snap_masked-scaffold05900-abinit-gene-0.4 snap_masked-scaffold05924-abinit-gene-0.16 snap_masked-scaffold05924-abinit-gene-0.20 snap_masked-scaffold05930-abinit-gene-0.16 snap_masked-scaffold05972-abinit-gene-0.7 snap_masked-scaffold05999-abinit-gene-0.8 snap_masked-scaffold06018-abinit-gene-0.7 snap_masked-scaffold06039-abinit-gene-0.9 snap_masked-scaffold06052-abinit-gene-0.9 snap_masked-scaffold06129-abinit-gene-0.21 snap_masked-scaffold06140-abinit-gene-0.9 snap_masked-scaffold06141-abinit-gene-0.18 snap_masked-scaffold06163-abinit-gene-0.13 snap_masked-scaffold06241-abinit-gene-0.6 snap_masked-scaffold06290-abinit-gene-0.3 snap_masked-scaffold06290-abinit-gene-0.4 snap_masked-scaffold06366-abinit-gene-0.18 snap_masked-scaffold06372-abinit-gene-0.8 snap_masked-scaffold06432-abinit-gene-0.7 snap_masked-scaffold06485-abinit-gene-0.13 snap_masked-scaffold06526-abinit-gene-0.8 snap_masked-scaffold06527-abinit-gene-0.10 snap_masked-scaffold06547-abinit-gene-0.14 snap_masked-scaffold06640-abinit-gene-0.9 snap_masked-scaffold06649-abinit-gene-0.3
snap_masked-scaffold06659-abinit-gene-0.9 snap_masked-scaffold06707-abinit-gene-0.7 snap_masked-scaffold06717-abinit-gene-0.8 snap_masked-scaffold06749-abinit-gene-0.14 snap_masked-scaffold06753-abinit-gene-0.14 snap_masked-scaffold06810-abinit-gene-0.7 snap_masked-scaffold06885-abinit-gene-0.9 snap_masked-scaffold06891-abinit-gene-0.8 snap_masked-scaffold06944-abinit-gene-0.7 snap_masked-scaffold06951-abinit-gene-0.8 snap_masked-scaffold06976-abinit-gene-0.7 snap_masked-scaffold07088-abinit-gene-0.13 snap_masked-scaffold07096-abinit-gene-0.8 snap_masked-scaffold07118-abinit-gene-0.13 snap_masked-scaffold07236-abinit-gene-0.5 snap_masked-scaffold07271-abinit-gene-0.6 snap_masked-scaffold07275-abinit-gene-0.3 snap_masked-scaffold07301-abinit-gene-0.7 snap_masked-scaffold07346-abinit-gene-0.11 snap_masked-scaffold07346-abinit-gene-0.8 snap_masked-scaffold07380-abinit-gene-0.4 snap_masked-scaffold07419-abinit-gene-0.8 snap_masked-scaffold07525-abinit-gene-0.4 snap_masked-scaffold07552-abinit-gene-0.7 snap_masked-scaffold07556-abinit-gene-0.1
snap_masked-scaffold07576-abinit-gene-0.5 snap_masked-scaffold07658-abinit-gene-0.9 snap_masked-scaffold07677-abinit-gene-0.5 snap_masked-scaffold07786-abinit-gene-0.5 snap_masked-scaffold07786-abinit-gene-0.8 snap_masked-scaffold07894-abinit-gene-0.7 snap_masked-scaffold07897-abinit-gene-0.6 snap_masked-scaffold07971-abinit-gene-0.2 snap_masked-scaffold07991-abinit-gene-0.5 snap_masked-scaffold08096-abinit-gene-0.13 snap_masked-scaffold08099-abinit-gene-0.7 snap_masked-scaffold08112-abinit-gene-0.8 snap_masked-scaffold08132-abinit-gene-0.9 snap_masked-scaffold08136-abinit-gene-0.5 snap_masked-scaffold08168-abinit-gene-0.7 snap_masked-scaffold08261-abinit-gene-0.9 snap_masked-scaffold08324-abinit-gene-0.3 snap_masked-scaffold08328-abinit-gene-0.3 snap_masked-scaffold08338-abinit-gene-0.5 snap_masked-scaffold08379-abinit-gene-0.11 snap_masked-scaffold08396-abinit-gene-0.6 snap_masked-scaffold08420-abinit-gene-0.8 snap_masked-scaffold08493-abinit-gene-0.2 snap_masked-scaffold08503-abinit-gene-0.5 snap_masked-scaffold08530-abinit-gene-0.5
snap_masked-scaffold08559-abinit-gene-0.6 snap_masked-scaffold08567-abinit-gene-0.3 snap_masked-scaffold08581-abinit-gene-0.6 snap_masked-scaffold08636-abinit-gene-0.4 snap_masked-scaffold08704-abinit-gene-0.2 snap_masked-scaffold08706-abinit-gene-0.1 snap_masked-scaffold08856-abinit-gene-0.3 snap_masked-scaffold09014-abinit-gene-0.1 snap_masked-scaffold09070-abinit-gene-0.2 snap_masked-scaffold09165-abinit-gene-0.13 snap_masked-scaffold09213-abinit-gene-0.6 snap_masked-scaffold09430-abinit-gene-0.11 snap_masked-scaffold09486-abinit-gene-0.4 snap_masked-scaffold09632-abinit-gene-0.3 snap_masked-scaffold09651-abinit-gene-0.4 snap_masked-scaffold09694-abinit-gene-0.9 snap_masked-scaffold09857-abinit-gene-0.4 snap_masked-scaffold09951-abinit-gene-0.6 snap_masked-scaffold09995-abinit-gene-0.5 snap_masked-scaffold10029-abinit-gene-0.7 snap_masked-scaffold10033-abinit-gene-0.7 snap_masked-scaffold10036-abinit-gene-0.11 snap_masked-scaffold10177-abinit-gene-0.1 snap_masked-scaffold10234-abinit-gene-0.6 snap_masked-scaffold10535-abinit-gene-0.11
snap_masked-scaffold10596-abinit-gene-0.6 snap_masked-scaffold10631-abinit-gene-0.5 snap_masked-scaffold10665-abinit-gene-0.8 snap_masked-scaffold10688-abinit-gene-0.7 snap_masked-scaffold10769-abinit-gene-0.5 snap_masked-scaffold10783-abinit-gene-0.5 snap_masked-scaffold10806-abinit-gene-0.2 snap_masked-scaffold10914-abinit-gene-0.5 snap_masked-scaffold10958-abinit-gene-0.7 snap_masked-scaffold11056-abinit-gene-0.9 snap_masked-scaffold11078-abinit-gene-0.5 snap_masked-scaffold11236-abinit-gene-0.3 snap_masked-scaffold11291-abinit-gene-0.9 snap_masked-scaffold11332-abinit-gene-0.8 snap_masked-scaffold11388-abinit-gene-0.1 snap_masked-scaffold11408-abinit-gene-0.2 snap_masked-scaffold11416-abinit-gene-0.12 snap_masked-scaffold11444-abinit-gene-0.8 snap_masked-scaffold11450-abinit-gene-0.4 snap_masked-scaffold11495-abinit-gene-0.3 snap_masked-scaffold11563-abinit-gene-0.4 snap_masked-scaffold11589-abinit-gene-0.5 snap_masked-scaffold11605-abinit-gene-0.8 snap_masked-scaffold11611-abinit-gene-0.5 snap_masked-scaffold11843-abinit-gene-0.4
snap_masked-scaffold11913-abinit-gene-0.2 snap_masked-scaffold12063-abinit-gene-0.6 snap_masked-scaffold12092-abinit-gene-0.5 snap_masked-scaffold12150-abinit-gene-0.6 snap_masked-scaffold12173-abinit-gene-0.8 snap_masked-scaffold12178-abinit-gene-0.2 snap_masked-scaffold12186-abinit-gene-0.7 snap_masked-scaffold12262-abinit-gene-0.6 snap_masked-scaffold12265-abinit-gene-0.11 snap_masked-scaffold12326-abinit-gene-0.2 snap_masked-scaffold12347-abinit-gene-0.8 snap_masked-scaffold12387-abinit-gene-0.4 snap_masked-scaffold12475-abinit-gene-0.3 snap_masked-scaffold12483-abinit-gene-0.3 snap_masked-scaffold12551-abinit-gene-0.2 snap_masked-scaffold12566-abinit-gene-0.3 snap_masked-scaffold12617-abinit-gene-0.3 snap_masked-scaffold12688-abinit-gene-0.4 snap_masked-scaffold12694-abinit-gene-0.6 snap_masked-scaffold12706-abinit-gene-0.3 snap_masked-scaffold12706-abinit-gene-0.4 snap_masked-scaffold12760-abinit-gene-0.10 snap_masked-scaffold12800-abinit-gene-0.3 snap_masked-scaffold12917-abinit-gene-0.5 snap_masked-scaffold12923-abinit-gene-0.6
snap_masked-scaffold12934-abinit-gene-0.7 snap_masked-scaffold13085-abinit-gene-0.3 snap_masked-scaffold13183-abinit-gene-0.2 snap_masked-scaffold13221-abinit-gene-0.2 snap_masked-scaffold13335-abinit-gene-0.4 snap_masked-scaffold13473-abinit-gene-0.7 snap_masked-scaffold13524-abinit-gene-0.2 snap_masked-scaffold13525-abinit-gene-0.2 snap_masked-scaffold13569-abinit-gene-0.3 snap_masked-scaffold13606-abinit-gene-0.1 snap_masked-scaffold13640-abinit-gene-0.2 snap_masked-scaffold13707-abinit-gene-0.6 snap_masked-scaffold13826-abinit-gene-0.7 snap_masked-scaffold14098-abinit-gene-0.6 snap_masked-scaffold14234-abinit-gene-0.2 snap_masked-scaffold14255-abinit-gene-0.2 snap_masked-scaffold14307-abinit-gene-0.3 snap_masked-scaffold14478-abinit-gene-0.2 snap_masked-scaffold14657-abinit-gene-0.3 snap_masked-scaffold14668-abinit-gene-0.1 snap_masked-scaffold14872-abinit-gene-0.3 snap_masked-scaffold14891-abinit-gene-0.2 snap_masked-scaffold14936-abinit-gene-0.1 snap_masked-scaffold14969-abinit-gene-0.5 snap_masked-scaffold15132-abinit-gene-0.3
snap_masked-scaffold15167-abinit-gene-0.6 snap_masked-scaffold15429-abinit-gene-0.2 snap_masked-scaffold15489-abinit-gene-0.4 snap_masked-scaffold15783-abinit-gene-0.1 snap_masked-scaffold15895-abinit-gene-0.4 snap_masked-scaffold15939-abinit-gene-0.2 snap_masked-scaffold15946-abinit-gene-0.6 snap_masked-scaffold15947-abinit-gene-0.2 snap_masked-scaffold15949-abinit-gene-0.5 snap_masked-scaffold16166-abinit-gene-0.2 snap_masked-scaffold16216-abinit-gene-0.5 snap_masked-scaffold16401-abinit-gene-0.3 snap_masked-scaffold16913-abinit-gene-0.4 snap_masked-scaffold16925-abinit-gene-0.5 snap_masked-scaffold17058-abinit-gene-0.2 snap_masked-scaffold17128-abinit-gene-0.4 snap_masked-scaffold17188-abinit-gene-0.2 snap_masked-scaffold17216-abinit-gene-0.1 snap_masked-scaffold17348-abinit-gene-0.4 snap_masked-scaffold17517-abinit-gene-0.2 snap_masked-scaffold17669-abinit-gene-0.3 snap_masked-scaffold17693-abinit-gene-0.2 snap_masked-scaffold17722-abinit-gene-0.2 snap_masked-scaffold17794-abinit-gene-0.4 snap_masked-scaffold17836-abinit-gene-0.5
snap_masked-scaffold17920-abinit-gene-0.1 snap_masked-scaffold18243-abinit-gene-0.3 snap_masked-scaffold18332-abinit-gene-0.1 snap_masked-scaffold18332-abinit-gene-0.2 snap_masked-scaffold18452-abinit-gene-0.3 snap_masked-scaffold18730-abinit-gene-0.1 snap_masked-scaffold18818-abinit-gene-0.3 snap_masked-scaffold18865-abinit-gene-0.1 snap_masked-scaffold18890-abinit-gene-0.1 snap_masked-scaffold18914-abinit-gene-0.1 snap_masked-scaffold19293-abinit-gene-0.1 snap_masked-scaffold19348-abinit-gene-0.2 snap_masked-scaffold19433-abinit-gene-0.4 snap_masked-scaffold19762-abinit-gene-0.1 snap_masked-scaffold19857-abinit-gene-0.2 snap_masked-scaffold20130-abinit-gene-0.3 snap_masked-scaffold20207-abinit-gene-0.1 snap_masked-scaffold20659-abinit-gene-0.4 snap_masked-scaffold20678-abinit-gene-0.2 snap_masked-scaffold20713-abinit-gene-0.1 snap_masked-scaffold20758-abinit-gene-0.2 snap_masked-scaffold20889-abinit-gene-0.2 snap_masked-scaffold21128-abinit-gene-0.1 snap_masked-scaffold21455-abinit-gene-0.5 snap_masked-scaffold21572-abinit-gene-0.2
snap_masked-scaffold21601-abinit-gene-0.3 snap_masked-scaffold21658-abinit-gene-0.1 snap_masked-scaffold21874-abinit-gene-0.1 snap_masked-scaffold21891-abinit-gene-0.2 snap_masked-scaffold22235-abinit-gene-0.4 snap_masked-scaffold22331-abinit-gene-0.5 snap_masked-scaffold22456-abinit-gene-0.2 snap_masked-scaffold22892-abinit-gene-0.1 snap_masked-scaffold22954-abinit-gene-0.1 snap_masked-scaffold23014-abinit-gene-0.2 snap_masked-scaffold23737-abinit-gene-0.1 snap_masked-scaffold23748-abinit-gene-0.3 snap_masked-scaffold23787-abinit-gene-0.2 snap_masked-scaffold24233-abinit-gene-0.2 snap_masked-scaffold24475-abinit-gene-0.1 snap_masked-scaffold24519-abinit-gene-0.1 snap_masked-scaffold25034-abinit-gene-0.1 snap_masked-scaffold25142-abinit-gene-0.3 snap_masked-scaffold26044-abinit-gene-0.1 snap_masked-scaffold26835-abinit-gene-0.3 snap_masked-scaffold27174-abinit-gene-0.1 snap_masked-scaffold27637-abinit-gene-0.1 snap_masked-scaffold27663-abinit-gene-0.1 snap_masked-scaffold27948-abinit-gene-0.1 snap_masked-scaffold29654-abinit-gene-0.4
snap_masked-scaffold30148-abinit-gene-0.2 snap_masked-scaffold30150-abinit-gene-0.1 snap_masked-scaffold30161-abinit-gene-0.4 snap_masked-scaffold30185-abinit-gene-0.8 snap_masked-scaffold30390-abinit-gene-0.0 snap_masked-scaffold30727-abinit-gene-0.1 snap_masked-scaffold31061-abinit-gene-0.2 snap_masked-scaffold31194-abinit-gene-0.3 snap_masked-scaffold31522-abinit-gene-0.3 snap_masked-scaffold31522-abinit-gene-0.6 snap_masked-scaffold31535-abinit-gene-0.1 snap_masked-scaffold32004-abinit-gene-0.1 snap_masked-scaffold32146-abinit-gene-0.3 snap_masked-scaffold32388-abinit-gene-0.1 snap_masked-scaffold32965-abinit-gene-0.3 snap_masked-scaffold33695-abinit-gene-0.2 snap_masked-scaffold33878-abinit-gene-0.1 snap_masked-scaffold34100-abinit-gene-0.2 snap_masked-scaffold34100-abinit-gene-0.3 snap_masked-scaffold34113-abinit-gene-0.1 snap_masked-scaffold34484-abinit-gene-0.6 snap_masked-scaffold34832-abinit-gene-0.0 snap_masked-scaffold35087-abinit-gene-0.1 snap_masked-scaffold35185-abinit-gene-0.1 snap_masked-scaffold35224-abinit-gene-0.2

Regulon: maker-scaffold06155-augustus-gene-0.11 targets
